Riboflavin biosynthesis in Roseobacter litoralis Och 149

Class: Cofactor biosynthesis. Proteins placed by automatic annotation (unreviewed entries).

Sub-pathway: 2-hydroxy-3-oxobutyl phosphate from D-ribulose 5-phosphate
Step 1 of 1: 3,4-dihydroxy-2-butanone-4-phosphate synthase (EC 4.1.99.12). Genes: ribB (RLO149_c029170, F7ZH31)
  D-ribulose 5-phosphate = (2S)-2-hydroxy-3-oxobutyl phosphate + formate + H(+) [RHEA:18457]

Sub-pathway: 5-amino-6-(D-ribitylamino)uracil from GTP
Step 1 of 4: GTP cyclohydrolase II (EC 3.5.4.25). Genes: ribA (RLO149_c039330, F7ZDQ0)
  GTP + 4 H2O = 2,5-diamino-6-hydroxy-4-(5-phosphoribosylamino)-pyrimidine + formate + 2 phosphate + 3 H(+) [RHEA:23704]
Step 2 of 4: diaminohydroxyphosphoribosylaminopyrimidine deaminase (EC 3.5.4.26); 5-amino-6-(5-phosphoribosylamino)uracil reductase (EC 1.1.1.193). Genes: ribD (RLO149_c029190, F7ZH33)
  2,5-diamino-6-hydroxy-4-(5-phosphoribosylamino)-pyrimidine + H2O + H(+) = 5-amino-6-(5-phospho-D-ribosylamino)uracil + NH4(+) [RHEA:21868]
  5-amino-6-(5-phospho-D-ribitylamino)uracil + NADP(+) = 5-amino-6-(5-phospho-D-ribosylamino)uracil + NADPH + H(+) [RHEA:17845]

Sub-pathway: riboflavin from 2-hydroxy-3-oxobutyl phosphate and 5-amino-6-(D-ribitylamino)uracil
Step 1 of 2: 6,7-dimethyl-8-ribityllumazine synthase (EC 2.5.1.78). Genes: ribH2 (RLO149_c040460, F7ZEP6), ribH1 (RLO149_c029160, F7ZH30)
  (2S)-2-hydroxy-3-oxobutyl phosphate + 5-amino-6-(D-ribitylamino)uracil = 6,7-dimethyl-8-(1-D-ribityl)lumazine + phosphate + 2 H2O + H(+) [RHEA:26152]
